Rtcb
Organism: Rattus norvegicus (translated from human by orthology)
Identifier: A0A8I6AI02

Regulation collected from pathway and interaction resources:
- Yy1 induces transcription of Rtcb [ExTRI, NTNU.Curated; PMID 21977911]
- Binding partners, no direction known: Rtraf [HINT, IntAct; PMID 30833792, 35271311, 24608264]